# Base excision repair - Nonomuraea coxensis
KEGG pathway ncx03410
Organism: Nonomuraea coxensis (Prokaryotes > Bacteria > Actinomycetota > Nonomuraea)
Projected from a reference pathway through KEGG orthologs, so not all of it need apply to this organism.
Class: Genetic Information Processing > Replication and repair

Base excision repair (BER) is the predominant DNA damage repair pathway for the processing of small base lesions, derived from oxidation and alkylation damages. BER is normally defined as DNA repair initiated by lesion-specific DNA glycosylases and completed by either of the two sub-pathways: short-patch BER where only one nucleotide is replaced and long-patch BER where 2-13 nucleotides are replaced. Each sub-pathway of BER relies on the formation of protein complexes that assemble at the site of the DNA lesion and facilitate repair in a coordinated fashion. This process of complex formation appears to provide an increase in specificity and efficiency to the BER pathway, thereby facilitating the maintenance of genome integrity by preventing the accumulation of highly toxic repair intermediates.

Genes
  pdg (Nocox_01615): Ultraviolet N-glycosylase/AP lyase [K10773; EC 3.2.2.-, 4.2.99.18]
  nth (Nocox_31780): Endonuclease III [K10773; EC 3.2.2.-, 4.2.99.18]
  ung (Nocox_07840): Uracil-DNA glycosylase [K03648; EC 3.2.2.27]
  mutY (Nocox_40885): A/G-specific adenine glycosylase [K03575; EC 3.2.2.31]
  Nocox_27165: 3-methyladenine DNA glycosylase [K03652; EC 3.2.2.21]
  fpg1 (Nocox_00605): putative formamidopyrimidine-DNA glycosylase-like protein [K10563; EC 3.2.2.23, 4.2.99.18]
  fpg2 (Nocox_34900): Formamidopyrimidine-DNA glycosylase 1 [K10563; EC 3.2.2.23, 4.2.99.18]
  nei1 (Nocox_10255): Endonuclease 8 [K05522; EC 3.2.2.-, 4.2.99.18]
  nei2 (Nocox_33790): Endonuclease 8 1 [K05522; EC 3.2.2.-, 4.2.99.18]
  alkA2 (Nocox_32625): DNA-3-methyladenine glycosylase [K01247; EC 3.2.2.21]
  alkA1 (Nocox_05570): DNA-3-methyladenine glycosylase 2 [K13529; EC 3.2.2.21]
  tag (Nocox_36550): DNA-3-methyladenine glycosylase 1 [K01246; EC 3.2.2.20]
  Nocox_37405: Uracil DNA glycosylase superfamily protein [K21929; EC 3.2.2.27]
  xthA (Nocox_33680): Exodeoxyribonuclease III [K01142; EC 3.1.11.2]
  nfo (Nocox_14905): putative endonuclease 4 [K01151; EC 3.1.21.2]
  end (Nocox_42355): putative endonuclease 4 [K01151; EC 3.1.21.2]
  ligA1 (Nocox_12520): DNA ligase [K01972; EC 6.5.1.2]
  ligA2 (Nocox_35265): DNA ligase [K01972; EC 6.5.1.2]
